Protein homeostasis > autophagy > phagophore expansion > ATG8/12-activating E1 protein (ATG7)
Dioscorea dumetorum, MapMan bin assignment (PLAZA 5.0)

Identifier: 19.3.3.2
Parent bin: Protein homeostasis > autophagy > phagophore expansion

Genes assigned to this bin (2):
- DDU803G0002
- DDU613G0088
